Glyoxylate cycle in Mycobacterium ahvazicum

Class: Carbohydrate metabolism. Proteins placed by automatic annotation (unreviewed entries).

Sub-pathway: (S)-malate from isocitrate
Step 2 of 2: malate synthase (EC 2.3.3.9). Genes: glcB (MAAFP003_2811, A0A2K4YBG9)
  glyoxylate + acetyl-CoA + H2O = (S)-malate + CoA + H(+) [RHEA:18181]
